ecModel_batch (Yeast-Species-GEMs, ec_Lachancea_thermotolerans_GEM): Reactions with no subsystem (part 1 of 16)
Organism: Lachancea thermotolerans
3355 reactions and 615 genes.

1. 4-aminobenzoate synthase, EC 4.1.3.38
   4-amino-4-deoxychorismate -> 4-aminobenzoate + H+ + pyruvate  (cytoplasm)
   Genes: ABZ2

2. 4-aminobenzoate transport
   4-aminobenzoate [cytoplasm] -> 4-aminobenzoate [extracellular]

3. 4-aminobenzoate transport (reversible)
   4-aminobenzoate [extracellular] -> 4-aminobenzoate [cytoplasm]

4. 4-aminobenzoate transport
   4-aminobenzoate [cytoplasm] -> 4-aminobenzoate [mitochondrion]

5. 4-aminobenzoate transport (reversible)
   4-aminobenzoate [mitochondrion] -> 4-aminobenzoate [cytoplasm]

6. pyruvate transport
   H+ [cytoplasm] + pyruvate [cytoplasm] -> H+ [mitochondrion] + pyruvate [mitochondrion]
   Genes: (MPC1 and MPC3) or (MPC1 and MPC2)

7. D-lactate/pyruvate antiport
   (R)-lactate [cytoplasm] + pyruvate [mitochondrion] -> (R)-lactate [mitochondrion] + pyruvate [cytoplasm]

8. D-lactate/pyruvate antiport (reversible)
   (R)-lactate [mitochondrion] + pyruvate [cytoplasm] -> (R)-lactate [cytoplasm] + pyruvate [mitochondrion]

9. D-lactate transport
   (R)-lactate [cytoplasm] + H+ [cytoplasm] -> (R)-lactate [mitochondrion] + H+ [mitochondrion]

10. (R)-lactate hydro-lyase, EC 4.2.1.130
   (R)-lactate + H+ -> H2O + methylglyoxal  (cytoplasm)
   Genes: SNO4 or HSP33 or HSP32

11. (R)-lactate hydro-lyase (reversible), EC 4.2.1.130
   H2O + methylglyoxal -> (R)-lactate + H+  (cytoplasm)
   Genes: SNO4 or HSP33 or HSP32

12. D-lactate transport (reversible)
   (R)-lactate [cytoplasm] + H+ [cytoplasm] -> (R)-lactate [extracellular] + H+ [extracellular]
   Genes: JEN1

13. D-lactate transport
   (R)-lactate [extracellular] + H+ [extracellular] -> (R)-lactate [cytoplasm] + H+ [cytoplasm]
   Genes: JEN1

14. pyruvate:pyruvate acetaldehydetransferase (decarboxylating); (S)-2-acetolactate pyruvate-lyase (carboxylating), EC 2.2.1.6
   H+ + 2 pyruvate -> CO2 + (2S)-2-acetolactate  (cytoplasm)

15. (R)-2,3-dihydroxy-3-methylbutanoate:NADP+ oxidoreductase (isomerizing) (reversible), EC 1.1.1.383, 1.1.1.86
   H+ + NADPH + (2S)-2-acetolactate -> NADP(+) + (R)-2,3-dihydroxy-3-methylbutanoate  (cytoplasm)

16. D-arabinose 1-dehydrogenase (NADP), EC 1.1.1.117
   D-arabinose + NADP(+) -> D-arabinono-1,4-lactone + H+ + NADPH  (cytoplasm)
   Genes: ARA1

17. D-arabinono-1,4-lactone oxidase, EC 1.1.3.37
   D-arabinono-1,4-lactone + oxygen -> dehydro-D-arabinono-1,4-lactone + hydrogen peroxide  (cytoplasm)
   Genes: ALO1

18. D-arabinono-1,4-lactone oxidase (reversible), EC 1.1.3.37
   dehydro-D-arabinono-1,4-lactone + hydrogen peroxide -> D-arabinono-1,4-lactone + oxygen  (cytoplasm)
   Genes: ALO1

19. NADP(+) transport
   NADP(+) [cytoplasm] -> NADP(+) [endoplasmic reticulum]

20. NADP(+) transport (reversible)
   NADP(+) [endoplasmic reticulum] -> NADP(+) [cytoplasm]

21. NADP(+) transport, cytoplasm-ER membrane
   NADP(+) [cytoplasm] -> NADP(+) [endoplasmic reticulum membrane]

22. NADP(+) transport, cytoplasm-ER membrane (reversible)
   NADP(+) [endoplasmic reticulum membrane] -> NADP(+) [cytoplasm]

23. NADP(+) transport, cytoplasm-lipid particle
   NADP(+) [cytoplasm] -> NADP(+) [lipid particle]

24. NADP(+) transport, cytoplasm-lipid particle (reversible)
   NADP(+) [lipid particle] -> NADP(+) [cytoplasm]

25. Benzil reductase ((S)-benzoin forming) IRC24 (EC 1.1.1.320) (Increased recombination centers protein 24)
   NADP(+) + (S)-benzoin -> H+ + NADPH + benzil  (cytoplasm)
   Genes: IRC24

26. Benzil reductase ((S)-benzoin forming) IRC24 (EC 1.1.1.320) (Increased recombination centers protein 24) (reversible)
   H+ + NADPH + benzil -> NADP(+) + (S)-benzoin  (cytoplasm)
   Genes: IRC24

27. 4-Aminobutyraldehyde:NAD+ oxidoreductase, EC 1.2.1.3
   4-aminobutanal + H2O + NADP(+) -> gamma-aminobutyrate + 2 H+ + NADPH  (cytoplasm)
   Genes: HFD1

28. 4-aminobutyrate transport
   gamma-aminobutyrate [cytoplasm] -> gamma-aminobutyrate [mitochondrion]

29. 4-aminobutyrate transport (reversible)
   gamma-aminobutyrate [mitochondrion] -> gamma-aminobutyrate [cytoplasm]

30. 4-aminobutanoate:pyruvate aminotransferase, EC 2.6.1.96
   gamma-aminobutyrate + pyruvate -> L-alanine + succinic semialdehyde  (cytoplasm)
   Genes: C5E3Q7_LACTC

31. 8-amino-7-oxononanoate synthase
   L-alanine + pimeloyl-CoA -> 8-amino-7-oxononanoate + CO2 + CoA + 4 H+  (cytoplasm)
   Genes: YAR069W-A or YHR214W-F

32. 8-Amino-7-oxononanoate transport (reversible)
   8-amino-7-oxononanoate [cytoplasm] + H+ [cytoplasm] -> 8-amino-7-oxononanoate [extracellular] + H+ [extracellular]
   Genes: BIO5

33. 8-Amino-7-oxononanoate transport
   8-amino-7-oxononanoate [extracellular] + H+ [extracellular] -> 8-amino-7-oxononanoate [cytoplasm] + H+ [cytoplasm]
   Genes: BIO5

34. L-Alanine:2-oxoglutarate aminotransferase, EC 2.6.1.2
   2-oxoglutarate + L-alanine -> L-glutamate + pyruvate  (cytoplasm)
   Genes: ALT2

35. aspartate-glutamate transporter
   L-aspartate [mitochondrion] + L-glutamate [cytoplasm] -> L-aspartate [cytoplasm] + L-glutamate [mitochondrion]
   Genes: AGC1

36. aspartate-glutamate transporter
   L-aspartate [cytoplasm] + L-glutamate [peroxisome] -> L-aspartate [peroxisome] + L-glutamate [cytoplasm]

37. aspartate-glutamate transporter (reversible)
   L-aspartate [peroxisome] + L-glutamate [cytoplasm] -> L-aspartate [cytoplasm] + L-glutamate [peroxisome]

38. L-aspartate transport (reversible)
   H+ [cytoplasm] + L-aspartate [cytoplasm] -> H+ [extracellular] + L-aspartate [extracellular]
   Genes: AGP3 or GAP1 or DIP5

39. L-aspartate transport
   H+ [extracellular] + L-aspartate [extracellular] -> H+ [cytoplasm] + L-aspartate [cytoplasm]
   Genes: AGP3 or GAP1 or DIP5

40. L-glutamate transport
   L-glutamate [cytoplasm] -> L-glutamate [mitochondrion]
   Genes: AGC1

41. L-glutamate transport
   L-glutamate [cytoplasm] -> L-glutamate [nucleus]

42. L-glutamate transport (reversible)
   L-glutamate [nucleus] -> L-glutamate [cytoplasm]

43. 2-aminobutanoate:2-oxoglutarate aminotransferase, EC 2.6.1.42
   2-oxobutanoate + L-glutamate -> 2-oxoglutarate + 2-aminobutanoate  (cytoplasm)

44. taurine dioxygenase, EC 1.14.11.-
   2-oxoglutarate + oxygen + taurine -> aminoacetaldehyde + CO2 + H+ + succinate + sulphite  (cytoplasm)
   Genes: JLP1

45. succinate-fumarate transport
   fumarate [mitochondrion] + succinate [cytoplasm] -> fumarate [cytoplasm] + succinate [mitochondrion]
   Genes: SFC1

46. soluble fumarate reductase, EC 1.3.1.6
   FADH2 + fumarate -> FAD + succinate  (cytoplasm)
   Genes: FRD1

47. soluble fumarate reductase (reversible), EC 1.3.1.6
   FAD + succinate -> FADH2 + fumarate  (cytoplasm)
   Genes: FRD1

48. fumarate reductase (FMN), EC 1.3.1.6
   FMNH2 + fumarate -> FMN + succinate  (cytoplasm)
   Genes: FRD1

49. FMN reductase, EC 1.5.1.39
   FMN + H+ + NADH -> FMNH2 + NAD  (cytoplasm)
   Genes: LOT6

50. FMNH2-dependent alkanesulfonate monooxygenase, EC 1.14.14.5
   FMNH2 + oxygen + 2-hydroxyethane-1-sulfonate -> FMN + glycolaldehyde + H+ + H2O + sulphite  (cytoplasm)

51. FMN reductase, EC 1.5.1.39
   FMN + H+ + NADPH -> FMNH2 + NADP(+)  (cytoplasm)
   Genes: LOT6

52. Pyridoxine:NADP+ 4-oxidoreductase, EC 1.1.1.65
   NADP(+) + pyridoxine -> H+ + NADPH + pyridoxal  (cytoplasm)
   Genes: YPR127W

53. pyridoxal kinase
   ATP + pyridoxal -> ADP + H+ + pyridoxal 5'-phosphate  (cytoplasm)
   Genes: BUD17

54. D-ribose 5-phosphate,D-glyceraldehyde 3-phosphate pyridoxal 5-phosphate-lyase (glutamine-hydrolyzing) (reversible), EC 4.3.3.6, 3.5.1.2
   H+ + 3 H2O + L-glutamate + phosphate + pyridoxal 5'-phosphate -> glyceraldehyde 3-phosphate + L-glutamine + aldehydo-D-ribose 5-phosphate  (cytoplasm)
   Genes: SNO3 or SNO2

55. D-ribose 5-phosphate,D-glyceraldehyde 3-phosphate pyridoxal 5-phosphate-lyase (glutamine-hydrolyzing), EC 4.3.3.6, 3.5.1.2
   glyceraldehyde 3-phosphate + L-glutamine + aldehydo-D-ribose 5-phosphate -> H+ + 3 H2O + L-glutamate + phosphate + pyridoxal 5'-phosphate  (cytoplasm)
   Genes: SNO3 or SNO2

56. L-glutamate transport (reversible)
   H+ [cytoplasm] + L-glutamate [cytoplasm] -> H+ [extracellular] + L-glutamate [extracellular]
   Genes: AGP1 or AGP3 or GAP1 or DIP5

57. L-glutamate transport
   H+ [extracellular] + L-glutamate [extracellular] -> H+ [cytoplasm] + L-glutamate [cytoplasm]
   Genes: AGP1 or AGP3 or GAP1 or DIP5

58. D-ribulose 5-phosphate,D-glyceraldehyde 3-phosphate pyridoxal 5-phosphate-lyase (reversible), EC 4.3.3.6, 3.5.1.2
   H+ + 3 H2O + L-glutamate + phosphate + pyridoxal 5'-phosphate -> D-ribulose 5-phosphate + glyceraldehyde 3-phosphate + L-glutamine  (cytoplasm)
   Genes: SNZ3 or SNZ2

59. D-ribulose 5-phosphate,D-glyceraldehyde 3-phosphate pyridoxal 5-phosphate-lyase, EC 4.3.3.6, 3.5.1.2
   D-ribulose 5-phosphate + glyceraldehyde 3-phosphate + L-glutamine -> H+ + 3 H2O + L-glutamate + phosphate + pyridoxal 5'-phosphate  (cytoplasm)
   Genes: SNZ3 or SNZ2

60. L-Alanine:2-oxoglutarate aminotransferase (reversible), EC 2.6.1.2
   L-glutamate + pyruvate -> 2-oxoglutarate + L-alanine  (cytoplasm)
   Genes: ALT2

61. 2-oxoadipate and 2-oxoglutarate transport
   2-oxoadipic acid [mitochondrion] + 2-oxoglutarate [cytoplasm] -> 2-oxoadipic acid [cytoplasm] + 2-oxoglutarate [mitochondrion]
   Genes: ODC2 or ODC1

62. 2-oxoadipate and 2-oxoglutarate transport (reversible)
   2-oxoadipic acid [cytoplasm] + 2-oxoglutarate [mitochondrion] -> 2-oxoadipic acid [mitochondrion] + 2-oxoglutarate [cytoplasm]
   Genes: ODC2 or ODC1

63. AKG transporter, mitochonrial
   2-oxoglutarate [cytoplasm] + citrate [mitochondrion] -> 2-oxoglutarate [mitochondrion] + citrate [cytoplasm]
   Genes: YHM2

64. oxoglutarate/malate exchange
   (S)-malate [cytoplasm] + 2-oxoglutarate [mitochondrion] -> (S)-malate [mitochondrion] + 2-oxoglutarate [cytoplasm]
   Genes: ODC2 or ODC1

65. citrate transport
   (S)-malate [mitochondrion] + citrate [cytoplasm] -> (S)-malate [cytoplasm] + citrate [mitochondrion]
   Genes: CTP1

66. citrate/malate antiport
   (S)-malate [cytoplasm] + citrate [peroxisome] -> (S)-malate [peroxisome] + citrate [cytoplasm]

67. malate/oxaloacetate shuttle
   (S)-malate [peroxisome] + oxaloacetate [cytoplasm] -> (S)-malate [cytoplasm] + oxaloacetate [peroxisome]

68. citrate transport (reversible)
   (S)-malate [cytoplasm] + citrate [mitochondrion] -> (S)-malate [mitochondrion] + citrate [cytoplasm]
   Genes: CTP1

69. citrate transport
   citrate [cytoplasm] + phosphoenolpyruvate [mitochondrion] -> citrate [mitochondrion] + phosphoenolpyruvate [cytoplasm]
   Genes: CTP1

70. citrate transport (reversible)
   citrate [mitochondrion] + phosphoenolpyruvate [cytoplasm] -> citrate [cytoplasm] + phosphoenolpyruvate [mitochondrion]
   Genes: CTP1

71. citrate transport
   citrate [cytoplasm] + isocitrate [mitochondrion] -> citrate [mitochondrion] + isocitrate [cytoplasm]
   Genes: CTP1

72. citrate transport (reversible)
   citrate [mitochondrion] + isocitrate [cytoplasm] -> citrate [cytoplasm] + isocitrate [mitochondrion]
   Genes: CTP1

73. citrate/isocitrate antiport
   citrate [cytoplasm] + isocitrate [peroxisome] -> citrate [peroxisome] + isocitrate [cytoplasm]

74. citrate/isocitrate antiport (reversible)
   citrate [peroxisome] + isocitrate [cytoplasm] -> citrate [cytoplasm] + isocitrate [peroxisome]

75. AKG transporter, mitochonrial (reversible)
   2-oxoglutarate [mitochondrion] + citrate [cytoplasm] -> 2-oxoglutarate [cytoplasm] + citrate [mitochondrion]
   Genes: YHM2

76. 2-oxoglutarate transport
   2-oxoglutarate [cytoplasm] -> 2-oxoglutarate [nucleus]

77. 2-oxoglutarate transport (reversible)
   2-oxoglutarate [nucleus] -> 2-oxoglutarate [cytoplasm]

78. AKG transporter, peroxisome
   2-oxoglutarate [cytoplasm] -> 2-oxoglutarate [peroxisome]

79. AKG transporter, peroxisome (reversible)
   2-oxoglutarate [peroxisome] -> 2-oxoglutarate [cytoplasm]

80. alpha-ketoglutarate/malate transporter
   (S)-malate [extracellular] + 2-oxoglutarate [cytoplasm] -> (S)-malate [cytoplasm] + 2-oxoglutarate [extracellular]

81. alpha-ketoglutarate/malate transporter (reversible)
   (S)-malate [cytoplasm] + 2-oxoglutarate [extracellular] -> (S)-malate [extracellular] + 2-oxoglutarate [cytoplasm]

82. L-malate transport
   (S)-malate [extracellular] -> (S)-malate [cytoplasm]

83. L-malate transport (reversible)
   (S)-malate [cytoplasm] -> (S)-malate [extracellular]

84. malate/oxaloacetate shuttle (reversible)
   (S)-malate [cytoplasm] + oxaloacetate [peroxisome] -> (S)-malate [peroxisome] + oxaloacetate [cytoplasm]

85. citrate/malate antiport (reversible)
   (S)-malate [peroxisome] + citrate [cytoplasm] -> (S)-malate [cytoplasm] + citrate [peroxisome]

86. oxaloacetate transport
   H+ [cytoplasm] + oxaloacetate [cytoplasm] -> H+ [mitochondrion] + oxaloacetate [mitochondrion]
   Genes: OAC1

87. oxaloacetate transport
   oxaloacetate [cytoplasm] -> oxaloacetate [extracellular]

88. oxaloacetate transport (reversible)
   oxaloacetate [extracellular] -> oxaloacetate [cytoplasm]

89. oxaloacetate carboxy-lyase (pyruvate-forming), EC 4.1.3.17, 4.1.1.3
   H+ + oxaloacetate -> CO2 + pyruvate  (cytoplasm)
   Genes: YER010C

90. pyruvate transport (reversible)
   H+ [cytoplasm] + pyruvate [cytoplasm] -> H+ [extracellular] + pyruvate [extracellular]
   Genes: JEN1

91. pyruvate transport
   H+ [extracellular] + pyruvate [extracellular] -> H+ [cytoplasm] + pyruvate [cytoplasm]
   Genes: JEN1

92. 4-hydroxy-4-methyl-2-oxoglutarate pyruvate-lyase (pyruvate-forming) (reversible), EC 4.1.3.17, 4.1.1.3
   2 pyruvate -> 4-hydroxy-4-methyl-2-oxoglutarate  (cytoplasm)
   Genes: YER010C

93. 4-hydroxy-4-methyl-2-oxoglutarate pyruvate-lyase (pyruvate-forming), EC 4.1.3.17, 4.1.1.3
   4-hydroxy-4-methyl-2-oxoglutarate -> 2 pyruvate  (cytoplasm)
   Genes: YER010C

94. D-serine ammonia-lyase (reversible), EC 4.3.1.18
   ammonium + pyruvate -> D-Serine  (cytoplasm)
   Genes: DSD1

95. D-serine ammonia-lyase, EC 4.3.1.18
   D-Serine -> ammonium + pyruvate  (cytoplasm)
   Genes: DSD1

96. (S)-Lactate:D+ oxidoreductase (reversible) (No1)
   H+ + NADH + pyruvate + 1.0046e-06 prot_C5DFW3 -> (S)-lactate + NAD  (cytoplasm)
   Genes: C5DFW3_LACTC

97. L-lactate transport
   (S)-lactate [cytoplasm] -> (S)-lactate [mitochondrion]
   Genes: JEN1

98. L-lactate transport (reversible)
   (S)-lactate [mitochondrion] -> (S)-lactate [cytoplasm]
   Genes: JEN1

99. (S)-lactate:oxygen 2-oxidoreductase (decarboxylating), EC 1.13.12.4
   (S)-lactate + oxygen -> acetate + CO2 + H2O  (cytoplasm)
   Genes: C5E3T4_LACTC

100. acetate transport
   acetate [cytoplasm] -> acetate [extracellular]
   Genes: ADY2

101. acetate transport (reversible)
   acetate [extracellular] -> acetate [cytoplasm]
   Genes: ADY2

102. acetate transport
   acetate [cytoplasm] -> acetate [nucleus]

103. acetate transport (reversible)
   acetate [nucleus] -> acetate [cytoplasm]

104. Carboxylic ester hydrolases, EC 3.1.1.-, 3.1.1.2
   acetate + H+ + Hydroquinone -> H2O + 4-hydroxyphenyl acetate  (cytoplasm)

105. acetate transport
   acetate [cytoplasm] -> acetate [endoplasmic reticulum]

106. acetate transport (reversible)
   acetate [endoplasmic reticulum] -> acetate [cytoplasm]

107. N-Acyl-Aliphatic-L-Amino Acid Amidohydrolase (reversible), EC 3.5.1.14
   acetate + L-methionine -> H2O + N(alpha)-acetyl-L-methionine  (cytoplasm)

108. N-Acyl-Aliphatic-L-Amino Acid Amidohydrolase, EC 3.5.1.14
   H2O + N(alpha)-acetyl-L-methionine -> acetate + L-methionine  (cytoplasm)

109. L-methionine:thioredoxin-disulfide S-oxidoreductase, EC 1.8.4.11
   H2O + L-methionine + TRX1 disulphide -> TRX1 + L-methionine (S)-S-oxide  (cytoplasm)
   Genes: MXR1

110. hydrogen peroxide reductase (thioredoxin), EC 1.11.1.15
   hydrogen peroxide + TRX1 -> 2 H2O + TRX1 disulphide  (cytoplasm)
   Genes: (TSA2 and TRX2) or (TSA2 and TRX1)

111. oxidized thioredoxin transport
   TRX1 disulphide [cytoplasm] -> TRX1 disulphide [peroxisome]

112. oxidized thioredoxin transport (reversible)
   TRX1 disulphide [peroxisome] -> TRX1 disulphide [cytoplasm]

113. L-methionine:oxidized-thioredoxin S-oxidoreductase, EC 1.8.4.14
   H2O + L-methionine + TRX1 disulphide -> TRX1 + L-Methionine S-oxide  (cytoplasm)
   Genes: YKL069W

114. ribonucleoside-triphosphate reductase (ATP)
   ATP + TRX1 -> dATP + H2O + TRX1 disulphide  (cytoplasm)
   Genes: TRX2

115. dATP deamination
   dATP + H+ + H2O -> ammonium + dITP  (cytoplasm)

116. Endopolyphosphatase (EC 3.6.1.10) (Deoxyadenosine triphosphate phosphohydrolase) (dATP phosphohydrolase) (EC 3.6.1.-) (Exopolyphosphatase) (EC 3.6.1.11) (Phosphate metabolism protein 5) (No1)
   dATP + H2O + 1.8057e-09 prot_C5DLZ4 -> dADP + H+ + phosphate  (cytoplasm)
   Genes: PPN1

117. dADP transport
   dADP [cytoplasm] -> dADP [nucleus]

118. dADP transport (reversible)
   dADP [nucleus] -> dADP [cytoplasm]

119. dADP deamination
   dADP + H+ + H2O -> ammonium + dIDP  (cytoplasm)

120. deoxyadenylate kinase (reversible) (No1)
   ADP + dADP + 3.5476e-07 prot_C5E211 -> ATP + dAMP  (cytoplasm)
   Genes: FAP7

121. 5'-nucleotidase (dAMP)
   dAMP + H2O -> 2'-deoxyadenosine + phosphate  (cytoplasm)

122. DNA pseudoreaction
   0.0036 dAMP + 0.0024 dCMP + 0.0024 dGMP + 0.0036 dTMP -> DNA  (cytoplasm)

123. biomass pseudoreaction
   79.1968 ATP + 79.1968 H2O + lipid + protein + carbohydrate + RNA + DNA + cofactor + ion -> 79.1968 ADP + biomass + 79.1968 H+ + 79.1968 phosphate  (cytoplasm)

124. deoxyadenylate kinase (No1)
   ATP + dAMP + 1.1111e-05 prot_C5E211 -> ADP + dADP  (cytoplasm)
   Genes: FAP7

125. TRX1 disulphide transport
   TRX1 disulphide [cytoplasm] -> TRX1 disulphide [nucleus]

126. TRX1 disulphide transport (reversible)
   TRX1 disulphide [nucleus] -> TRX1 disulphide [cytoplasm]

127. ribonucleoside-triphosphate reductase (CTP)
   CTP + TRX1 -> dCTP + H2O + TRX1 disulphide  (cytoplasm)
   Genes: TRX2

128. ribonucleoside-triphosphate reductase (GTP)
   GTP + TRX1 -> dGTP + H2O + TRX1 disulphide  (cytoplasm)
   Genes: TRX2

129. nucleoside-triphosphatase (dGTP)
   dGTP + H2O -> dGDP + H+ + phosphate  (cytoplasm)

130. dGDP transport
   dGDP [cytoplasm] -> dGDP [nucleus]

131. dGDP transport (reversible)
   dGDP [nucleus] -> dGDP [cytoplasm]

132. nucleoside-diphosphatase (dGDP)
   dGDP + H2O -> dGMP + H+ + phosphate  (cytoplasm)

133. 5'-nucleotidase (dGMP)
   dGMP + H2O -> 2'-deoxyguanosine + phosphate  (cytoplasm)

134. ribonucleoside-triphosphate reductase (UTP)
   UTP + TRX1 -> dUTP + H2O + TRX1 disulphide  (cytoplasm)
   Genes: TRX2

135. reduced thioredoxin transport
   TRX1 [cytoplasm] -> TRX1 [peroxisome]

136. reduced thioredoxin transport (reversible)
   TRX1 [peroxisome] -> TRX1 [cytoplasm]

137. L-methionine:thioredoxin-disulfide S-oxidoreductase (reversible), EC 1.8.4.11
   TRX1 + L-methionine (S)-S-oxide -> H2O + L-methionine + TRX1 disulphide  (cytoplasm)
   Genes: MXR1

138. L-methionine transport, vacuoluar
   L-methionine [cytoplasm] -> L-methionine [vacuole]

139. L-methionine transport, vacuoluar (reversible)
   L-methionine [vacuole] -> L-methionine [cytoplasm]

140. L-methionine transport (reversible)
   H+ [cytoplasm] + L-methionine [cytoplasm] -> H+ [extracellular] + L-methionine [extracellular]
   Genes: BAP2 or AGP1 or BAP3 or GNP1 or MUP1 or GAP1

141. L-methionine transport
   H+ [extracellular] + L-methionine [extracellular] -> H+ [cytoplasm] + L-methionine [cytoplasm]
   Genes: BAP2 or AGP1 or BAP3 or GNP1 or MUP1 or GAP1

142. Methionine aminopeptidase 2 (MAP 2) (MetAP 2) (EC 3.4.11.18) (Peptidase M) (reversible) (No1)
   L-methionine [vacuole] + L-alanine [vacuole] + 1.177e-05 prot_C5DE35 [cytoplasm] -> H2O [vacuole] + Met-Ala [vacuole]
   Genes: MAP2

143. Met-Ala transport via proton symport (cytosol to vacuole) (reversible)
   H+ [vacuole] + Met-Ala [vacuole] -> H+ [cytoplasm] + Met-Ala [cytoplasm]

144. Met-Ala transport via proton symport (cytosol to vacuole)
   H+ [cytoplasm] + Met-Ala [cytoplasm] -> H+ [vacuole] + Met-Ala [vacuole]

145. Methionine aminopeptidase 2 (MAP 2) (MetAP 2) (EC 3.4.11.18) (Peptidase M) (No1)
   H2O [vacuole] + Met-Ala [vacuole] + 1.177e-05 prot_C5DE35 [cytoplasm] -> L-methionine [vacuole] + L-alanine [vacuole]
   Genes: MAP2

146. Vacuolar aminopeptidase 1 (EC 3.4.11.22) (Aminopeptidase yscI) (Leucine aminopeptidase IV) (LAPIV) (Lysosomal aminopeptidase III) (Polypeptidase) (Vacuolar aminopeptidase I) (reversible)
   L-alanine + L-glycine -> H2O + Ala-Gly  (vacuole)
   Genes: APE1

147. Vacuolar aminopeptidase 1 (EC 3.4.11.22) (Aminopeptidase yscI) (Leucine aminopeptidase IV) (LAPIV) (Lysosomal aminopeptidase III) (Polypeptidase) (Vacuolar aminopeptidase I)
   H2O + Ala-Gly -> L-alanine + L-glycine  (vacuole)
   Genes: APE1

148. Vacuolar aminopeptidase 1 (EC 3.4.11.22) (Aminopeptidase yscI) (Leucine aminopeptidase IV) (LAPIV) (Lysosomal aminopeptidase III) (Polypeptidase) (Vacuolar aminopeptidase I) (reversible)
   L-leucine + L-alanine -> H2O + Ala-Leu  (vacuole)
   Genes: APE1

149. Vacuolar aminopeptidase 1 (EC 3.4.11.22) (Aminopeptidase yscI) (Leucine aminopeptidase IV) (LAPIV) (Lysosomal aminopeptidase III) (Polypeptidase) (Vacuolar aminopeptidase I)
   H2O + Ala-Leu -> L-leucine + L-alanine  (vacuole)
   Genes: APE1

150. L-alanine transport in via proton symport (reversible)
   H+ [vacuole] + L-alanine [vacuole] -> H+ [cytoplasm] + L-alanine [cytoplasm]

151. L-alanine transport in via proton symport
   H+ [cytoplasm] + L-alanine [cytoplasm] -> H+ [vacuole] + L-alanine [vacuole]

152. L-alanine transport (reversible)
   H+ [cytoplasm] + L-alanine [cytoplasm] -> H+ [extracellular] + L-alanine [extracellular]
   Genes: BAP2 or AGP1 or BAP3 or GAP1 or TAT2 or PUT4 or DIP5

153. L-alanine transport
   H+ [extracellular] + L-alanine [extracellular] -> H+ [cytoplasm] + L-alanine [cytoplasm]
   Genes: BAP2 or AGP1 or BAP3 or GAP1 or TAT2 or PUT4 or DIP5

154. 4-aminobutanoate:pyruvate aminotransferase (reversible), EC 2.6.1.96
   L-alanine + succinic semialdehyde -> gamma-aminobutyrate + pyruvate  (cytoplasm)
   Genes: C5E3Q7_LACTC

155. 4-Aminobutyraldehyde:NAD+ oxidoreductase (reversible), EC 1.2.1.3
   gamma-aminobutyrate + 2 H+ + NADPH -> 4-aminobutanal + H2O + NADP(+)  (cytoplasm)
   Genes: HFD1

156. 4-aminobutanal transport
   4-aminobutanal [cytoplasm] -> 4-aminobutanal [mitochondrion]

157. 4-aminobutanal transport (reversible)
   4-aminobutanal [mitochondrion] -> 4-aminobutanal [cytoplasm]

158. 4-aminobutanal:NAD+ 1-oxidoreductase; 4-aminobutyraldehyde:NAD+ oxidoreductase, EC 1.2.1.3
   4-aminobutanal + H2O + NAD -> gamma-aminobutyrate + 2 H+ + NADH  (cytoplasm)
   Genes: HFD1

159. 3-Oxopropanoate:NADP+ oxidoreductase (decarboxylating, CoA-acetylating), EC 1.2.1.-, 1.2.1.18
   CoA + NADP(+) + 3-oxopropanoate -> acetyl-CoA + CO2 + NADPH  (cytoplasm)

160. alcohol acetyltransferase (2-methylbutanol), EC 2.3.1.84
   2-methylbutanol + acetyl-CoA -> 2-methylbutyl acetate + CoA  (cytoplasm)
   Genes: ATF2 or ATF1

161. 2-methylbutyl transport
   2-methylbutyl acetate [cytoplasm] -> 2-methylbutyl acetate [extracellular]

162. alcohol acetyltransferase (ethanol), EC 2.3.1.84
   acetyl-CoA + ethanol -> CoA + ethyl acetate  (cytoplasm)
   Genes: ATF2 or ATF1

163. ethyl acetate-hydrolyzing esterase, EC 3.1.-.-
   ethyl acetate + H2O -> acetate + ethanol + H+  (cytoplasm)
   Genes: IAH1

164. ethanol transport
   ethanol [cytoplasm] -> ethanol [extracellular]

165. ethanol transport (reversible)
   ethanol [extracellular] -> ethanol [cytoplasm]

166. ethanol transport, mitochondrial
   ethanol [cytoplasm] -> ethanol [mitochondrion]

167. ethanol transport, mitochondrial (reversible)
   ethanol [mitochondrion] -> ethanol [cytoplasm]

168. acetic ester transport
   ethyl acetate [cytoplasm] -> ethyl acetate [extracellular]

169. alcohol acetyltransferase (isoamyl alcohol), EC 2.3.1.84
   acetyl-CoA + isoamylol -> CoA + isoamyl acetate  (cytoplasm)
   Genes: ATF2 or ATF1

170. isoamyl acetate-hydrolyzing esterase, EC 3.1.-.-
   H2O + isoamyl acetate -> acetate + H+ + isoamylol  (cytoplasm)
   Genes: IAH1

171. isoamyl alcohol transport
   isoamylol [cytoplasm] -> isoamylol [extracellular]

172. isoamyl alcohol transport (reversible)
   isoamylol [extracellular] -> isoamylol [cytoplasm]

173. isoamyl alcohol transport
   isoamylol [cytoplasm] -> isoamylol [mitochondrion]

174. isoamyl alcohol transport (reversible)
   isoamylol [mitochondrion] -> isoamylol [cytoplasm]

175. isoamyl acetate transport
   isoamyl acetate [cytoplasm] -> isoamyl acetate [extracellular]

176. alcohol acetyltransferase (isobutyl alcohol), EC 2.3.1.84
   acetyl-CoA + isobutanol -> CoA + isobutyl acetate  (cytoplasm)
   Genes: ATF2 or ATF1

177. isobutyl acetate-hydrolyzing esterase, EC 3.1.-.-
   H2O + isobutyl acetate -> acetate + H+ + isobutanol  (cytoplasm)
   Genes: IAH1

178. isobutyl alcohol transport
   isobutanol [cytoplasm] -> isobutanol [extracellular]

179. isobutyl alcohol transport (reversible)
   isobutanol [extracellular] -> isobutanol [cytoplasm]

180. isobutyl alcohol transport
   isobutanol [cytoplasm] -> isobutanol [mitochondrion]

181. isobutyl alcohol transport (reversible)
   isobutanol [mitochondrion] -> isobutanol [cytoplasm]

182. isobutyl acetate transport
   isobutyl acetate [cytoplasm] -> isobutyl acetate [extracellular]

183. alcohol acetyltransferase (phenylethanol alcohol), EC 2.3.1.84
   2-phenylethanol + acetyl-CoA -> CoA + phenethyl acetate  (cytoplasm)
   Genes: ATF2 or ATF1

184. phenethyl acetate transport
   phenethyl acetate [cytoplasm] -> phenethyl acetate [extracellular]

185. serine O-acetyltransferase
   acetyl-CoA + L-serine -> CoA + O-acetyl-L-serine  (cytoplasm)
   Genes: (NAT1 and NAT2 and ARD1) or (NAT1 and NAT2)

186. O-acetyl-L-serine transport
   O-acetyl-L-serine [cytoplasm] -> O-acetyl-L-serine [mitochondrion]

187. O3-acetyl-L-serine:hydrogen-sulfide 2-amino-2-carboxyethyltransferase; O3-acetyl-L-serine acetate-lyase (adding hydrogen sulfide), EC 2.5.1.47
   O-acetyl-L-serine + hydrogen sulfide -> acetate + L-cysteine  (mitochondrion)
   Genes: MCY1

188. O3-acetyl-L-serine:hydrogen-sulfide 2-amino-2-carboxyethyltransferase; O3-acetyl-L-serine acetate-lyase (adding hydrogen sulfide) (reversible), EC 2.5.1.47
   acetate + L-cysteine -> O-acetyl-L-serine + hydrogen sulfide  (mitochondrion)
   Genes: MCY1

189. O-acetyl-L-serine transport (reversible)
   O-acetyl-L-serine [mitochondrion] -> O-acetyl-L-serine [cytoplasm]

190. hydrogen sulfide transport (reversible)
   hydrogen sulfide [mitochondrion] -> hydrogen sulfide [cytoplasm]

191. Hydrogen sulfide oxidation
   hydrogen sulfide + 2 oxygen -> H+ + sulphate  (cytoplasm)

192. Putative sulfate transporter YPR003C
   sulphate [cytoplasm] -> sulphate [endoplasmic reticulum]
   Genes: YPR003C

193. Putative sulfate transporter YPR003C (reversible)
   sulphate [endoplasmic reticulum] -> sulphate [cytoplasm]
   Genes: YPR003C

194. ion pseudoreaction
   3.04e-05 iron(2+) + 0.00363 potassium + 0.00397 sodium + 0.02 sulphate + 0.00129 chloride + 0.00273 Mn(2+) + 0.000748 Zn(2+) + 0.00124254 Mg(2+) -> ion  (cytoplasm)

195. O4-succinyl-L-homoserine:hydrogen sulfide S-(3-amino-3-carboxypropyl)transferase; O-succinyl-L-homoserine succinate-lyase (adding hydrogen sulfide), EC 2.5.1.-, 2.5.1.48
   hydrogen sulfide + O-succinyl-L-homoserine -> L-homocysteine + succinate  (cytoplasm)
   Genes: STR2 or YLL058W or YML082W

196. O4-succinyl-L-homoserine:hydrogen sulfide S-(3-amino-3-carboxypropyl)transferase; O-succinyl-L-homoserine succinate-lyase (adding hydrogen sulfide) (reversible), EC 2.5.1.-, 2.5.1.48
   L-homocysteine + succinate -> hydrogen sulfide + O-succinyl-L-homoserine  (cytoplasm)
   Genes: STR2 or YLL058W or YML082W

197. hydrogen sulfide transport
   hydrogen sulfide [cytoplasm] -> hydrogen sulfide [mitochondrion]

198. O-Succinyl-L-homoserine succinate-lyase (deaminating; 2-oxobutanoate-forming), EC 2.5.1.48
   H2O + O-succinyl-L-homoserine -> 2-oxobutanoate + ammonium + H+ + succinate  (cytoplasm)
   Genes: YLL058W or YML082W

199. 2-oxobutanoate transporter
   2-oxobutanoate [cytoplasm] -> 2-oxobutanoate [mitochondrion]

200. 2-oxobutanoate transporter (reversible)
   2-oxobutanoate [mitochondrion] -> 2-oxobutanoate [cytoplasm]

201. O-Succinyl-L-homoserine succinate-lyase (deaminating; 2-oxobutanoate-forming) (reversible), EC 2.5.1.48
   2-oxobutanoate + ammonium + H+ + succinate -> H2O + O-succinyl-L-homoserine  (cytoplasm)
   Genes: YLL058W or YML082W

202. fumarate reductase (FMN) (reversible), EC 1.3.1.6
   FMN + succinate -> FMNH2 + fumarate  (cytoplasm)
   Genes: FRD1

203. formate transport (reversible)
   fumarate [cytoplasm] -> fumarate [extracellular]

204. formate transport
   fumarate [extracellular] -> fumarate [cytoplasm]

205. succinate transport (reversible)
   succinate [cytoplasm] -> succinate [extracellular]

206. succinate transport
   succinate [extracellular] -> succinate [cytoplasm]

207. L-cysteine:sulfur-acceptor sulfurtransferase, EC 2.8.1.7
   (sulfur carrier)-H + L-cysteine -> L-alanine + (sulfur carrier)-SH  (mitochondrion)
   Genes: NFS1

208. L-alanine transport
   L-alanine [mitochondrion] -> L-alanine [cytoplasm]

209. L-cysteine:sulfur-acceptor sulfurtransferase (reversible), EC 2.8.1.7
   L-alanine + (sulfur carrier)-SH -> (sulfur carrier)-H + L-cysteine  (mitochondrion)
   Genes: NFS1

210. acetyl-CoA transport
   acetyl-CoA [cytoplasm] -> acetyl-CoA [nucleus]

211. acetyl-CoA transport (reversible)
   acetyl-CoA [nucleus] -> acetyl-CoA [cytoplasm]

212. diamine transaminase
   acetyl-CoA + spermine -> CoA + H+ + N(1)-acetylspermine  (cytoplasm)
   Genes: PAA1

213. spermidine acetyltransferase
   acetyl-CoA + spermidine -> CoA + H+ + N(1)-acetylspermidine  (cytoplasm)

214. D-amino-acid N-acetyltransferase HPA3 (DNT) (EC 2.3.1.36) (EC 2.3.1.48) (Histone and other protein acetyltransferase 3)
   acetyl-CoA + [protein]-L-lysine -> CoA + H+ + [protein]-N(6)-acetyl-L-lysine  (cytoplasm)
   Genes: HPA3

215. D-amino-acid N-acetyltransferase HPA3 (DNT) (EC 2.3.1.36) (EC 2.3.1.48) (Histone and other protein acetyltransferase 3) (reversible)
   CoA + H+ + [protein]-N(6)-acetyl-L-lysine -> acetyl-CoA + [protein]-L-lysine  (cytoplasm)
   Genes: HPA3

216. Amino-Acid N-Acetyltransferase (reversible)
   acetyl-CoA + L-cysteine -> CoA + H+ + N-acetyl-L-cysteine  (cytoplasm)

217. Amino-Acid N-Acetyltransferase
   CoA + H+ + N-acetyl-L-cysteine -> acetyl-CoA + L-cysteine  (cytoplasm)

218. thiazole phosphate synthesis (ribose 5-phosphate)
   H+ + L-cysteine + L-glycine + O-acetyl-L-homoserine + ribose-5-phosphate -> 4-methyl-5-(2-phosphonooxyethyl)thiazole + acetate + ammonium + CO2 + gamma-aminobutyrate + 3 H2O + pyruvate  (cytoplasm)

219. thiazole phosphate synthesis (xylulose 5-phosphate)
   D-xylulose 5-phosphate + H+ + L-cysteine + L-glycine + O-acetyl-L-homoserine -> 4-methyl-5-(2-phosphonooxyethyl)thiazole + acetate + ammonium + CO2 + gamma-aminobutyrate + 3 H2O + pyruvate  (cytoplasm)

220. L-cystine transport (reversible)
   H+ [cytoplasm] + L-cysteine [cytoplasm] -> H+ [extracellular] + L-cysteine [extracellular]
   Genes: BAP2 or TAT1 or AGP1 or BAP3 or GNP1 or GAP1 or TAT2

221. L-cystine transport
   H+ [extracellular] + L-cysteine [extracellular] -> H+ [cytoplasm] + L-cysteine [cytoplasm]
   Genes: BAP2 or TAT1 or AGP1 or BAP3 or GNP1 or GAP1 or TAT2

222. L-cysteinylglycine dipeptidase (reversible), EC 3.4.13.-
   L-cysteine + L-glycine -> H2O + L-cysteinylglycine  (cytoplasm)
   Genes: DUG1

223. L-cysteinylglycine dipeptidase, EC 3.4.13.-
   H2O + L-cysteinylglycine -> L-cysteine + L-glycine  (cytoplasm)
   Genes: DUG1

224. glycine transport
   L-glycine [cytoplasm] -> L-glycine [mitochondrion]
   Genes: YMC1

225. glycine transport (reversible)
   L-glycine [mitochondrion] -> L-glycine [cytoplasm]
   Genes: YMC1

226. Glycine transport (vacuole)
   H+ [cytoplasm] + L-glycine [cytoplasm] -> H+ [vacuole] + L-glycine [vacuole]

227. Glycine transport (vacuole) (reversible)
   H+ [vacuole] + L-glycine [vacuole] -> H+ [cytoplasm] + L-glycine [cytoplasm]

228. "glycine:oxygen oxidoreductase (deaminating);Aminoacetic acid:oxygen oxidoreductase (deaminating)", EC 1.4.3.19, 1.4.3.3
   H2O + L-glycine + oxygen -> ammonium + glyoxylate + hydrogen peroxide  (cytoplasm)
   Genes: C5E3F9_LACTC or C5DBH9_LACTC

229. glyoxylate transport
   glyoxylate [cytoplasm] -> glyoxylate [extracellular]
   Genes: AQR1

230. glyoxylate transport (reversible)
   glyoxylate [extracellular] -> glyoxylate [cytoplasm]
   Genes: AQR1

231. glyoxylate transport
   glyoxylate [cytoplasm] -> glyoxylate [peroxisome]

232. glyoxylate transport (reversible)
   glyoxylate [peroxisome] -> glyoxylate [cytoplasm]

233. malate/beta-methylmalate synthase, EC 2.3.3.-
   glyoxylate + H2O + propionyl-CoA -> CoA + H+ + (2R,3S)-3-methylmalate  (cytoplasm)

234. (2R,3S)-3-methylmalate:NAD+ oxidoreductase, EC 1.1.1.-, 1.1.1.85
   NAD + (2R,3S)-3-methylmalate -> 2-oxobutanoate + CO2 + NADH  (cytoplasm)

235. Glycolate:NAD+ oxidoreductase (reversible), EC 1.1.1.26
   glyoxylate + H+ + NADH -> NAD + glycolate  (cytoplasm)
   Genes: GOR1

236. Glycolate:NAD+ oxidoreductase, EC 1.1.1.26
   NAD + glycolate -> glyoxylate + H+ + NADH  (cytoplasm)
   Genes: GOR1

237. 3-oxalomalate glyoxylate-lyase (oxaloacetate-forming) (reversible), EC 4.1.3.13
   glyoxylate + oxaloacetate -> 3-oxalomalate(3-)  (cytoplasm)

238. 3-oxalomalate glyoxylate-lyase (oxaloacetate-forming), EC 4.1.3.13
   3-oxalomalate(3-) -> glyoxylate + oxaloacetate  (cytoplasm)

239. seed:rxn00681 (reversible)
   glyoxylate + 3 H+ + propionyl-CoA -> 2-hydroxyglutarate  (cytoplasm)

240. phosphoglycerate dehydrogenase, EC 1.1.1.95
   NAD + 2-hydroxyglutarate -> 2-oxoglutarate + H+ + NADH  (cytoplasm)

241. beta-alanine:2-oxoglutarate aminotransferase, EC 2.6.1.19, 2.6.1.55
   2-oxoglutarate + beta-alanine -> L-glutamate + 3-oxopropanoate  (cytoplasm)

242. beta-alanine:2-oxoglutarate aminotransferase (reversible), EC 2.6.1.19, 2.6.1.55
   L-glutamate + 3-oxopropanoate -> 2-oxoglutarate + beta-alanine  (cytoplasm)

243. N6,N6,N6-Trimethyl-L-lysine,2-oxoglutarate:oxygen oxidoreductase (3-hydroxylating), EC 1.14.11.8
   2-oxoglutarate + oxygen + N(6),N(6),N(6)-trimethyl-L-lysine -> CO2 + succinate + 3-hydroxy-N(6),N(6),N(6)-trimethyl-L-lysine  (cytoplasm)
   Genes: Ashbya_aceri@Seq_3604

244. 2-oxoglutarate transport (reversible)
   2-oxoglutarate [cytoplasm] -> 2-oxoglutarate [extracellular]

245. 2-oxoglutarate transport
   2-oxoglutarate [extracellular] -> 2-oxoglutarate [cytoplasm]

246. Deaminated glutathione amidase (dGSH amidase) (EC 3.5.1.-) (Nitrilase homolog 1) (reversible)
   2-oxoglutarate + L-cysteinylglycine -> H2O + N-(4-oxoglutarate)-L-cysteinylglycine  (cytoplasm)
   Genes: NIT2

247. Deaminated glutathione amidase (dGSH amidase) (EC 3.5.1.-) (Nitrilase homolog 1)
   H2O + N-(4-oxoglutarate)-L-cysteinylglycine -> 2-oxoglutarate + L-cysteinylglycine  (cytoplasm)
   Genes: NIT2

248. Monoamide of a dicarboxylic acid amidohydrolase (reversible), EC 3.5.1.3
   2-oxoglutarate + ammonium -> H2O + 2-Oxoglutaramate  (cytoplasm)
   Genes: NIT3

249. Monoamide of a dicarboxylic acid amidohydrolase, EC 3.5.1.3
   H2O + 2-Oxoglutaramate -> 2-oxoglutarate + ammonium  (cytoplasm)
   Genes: NIT3

250. 2-aminobutanoate:2-oxoglutarate aminotransferase (reversible), EC 2.6.1.42
   2-oxoglutarate + 2-aminobutanoate -> 2-oxobutanoate + L-glutamate  (cytoplasm)

251. 2-keto-4-methylthiobutyrate transamination (arm)
   4-methylthio-2-oxobutanoate + L-glutamate -> pmet_r_0026  (cytoplasm)
   Genes: BAT1 or BAT2 or ARO8 or ARO9

252. 2-keto-4-methylthiobutyrate transamination (No1)
   pmet_r_0026 + 2.584e-07 prot_C5DFQ6 -> 2-oxoglutarate + L-methionine  (cytoplasm)
   Genes: BAT1

253. phosphoglycerate dehydrogenase (reversible), EC 1.1.1.95
   2-oxoglutarate + H+ + NADH -> NAD + 2-hydroxyglutarate  (cytoplasm)

254. seed:rxn00681
   2-hydroxyglutarate -> glyoxylate + 3 H+ + propionyl-CoA  (cytoplasm)

255. propionyl-CoA transport
   ATP [cytoplasm] + H2O [cytoplasm] + propionyl-CoA [cytoplasm] -> ADP [mitochondrion] + H+ [mitochondrion] + phosphate [mitochondrion] + propionyl-CoA [mitochondrion]

256. 2-Hydroxyglutarate:(acceptor) 2-oxidoreductase, EC 1.1.99.2
   FAD + H+ + 2-hydroxyglutarate -> 2-oxoglutarate + FADH2  (cytoplasm)
   Genes: C5DL30_LACTC

257. 2-Hydroxyglutarate:(acceptor) 2-oxidoreductase (reversible), EC 1.1.99.2
   2-oxoglutarate + FADH2 -> FAD + H+ + 2-hydroxyglutarate  (cytoplasm)
   Genes: C5DL30_LACTC

258. 2-keto-4-methylthiobutyrate transamination (No2)
   pmet_r_0026 + 2.584e-07 prot_C5DLN0 -> 2-oxoglutarate + L-methionine  (cytoplasm)
   Genes: ARO8

259. 2-keto-4-methylthiobutyrate transamination (No3)
   pmet_r_0026 + 2.584e-07 prot_C5DCW2 -> 2-oxoglutarate + L-methionine  (cytoplasm)
   Genes: ARO9

260. L-cysteinylglycine transport
   H+ [cytoplasm] + L-cysteinylglycine [cytoplasm] -> H+ [mitochondrion] + L-cysteinylglycine [mitochondrion]

261. Deaminated glutathione amidase (dGSH amidase) (EC 3.5.1.-) (Nitrilase homolog 1) (reversible)
   2-oxoglutarate + L-cysteinylglycine -> H2O + N-(4-oxoglutarate)-L-cysteinylglycine  (mitochondrion)
   Genes: NIT2